# Protein homeostasis > ubiquitin-proteasome system > ubiquitin-fold protein conjugation > SUMO conjugation (sumoylation) > SUMO activating E1 heterodimer > large component SAE2

Organism: Zea mays
Source: MapMan bin assignment (MapMan store resource 537)

Genes assigned to this bin (2):
- LOC100278764 (uncharacterized LOC100278764)
- LOC103647788 (SUMO-activating enzyme subunit 2)

Identifier: 19.2.2.2.2.2
Parent bin: Protein homeostasis > ubiquitin-proteasome system > ubiquitin-fold protein conjugation > SUMO conjugation (sumoylation) > SUMO activating E1 heterodimer
